Organism: Thermosinus carboxydivorans Nor1. Proteins placed by automatic annotation (unreviewed entries).

Sub-pathway: L-histidine from 5-phospho-alpha-D-ribose 1-diphosphate
Step 1 of 9: ATP phosphoribosyltransferase (EC 2.4.2.17). Genes: hisG (TcarDRAFT_2699, A1HMH0)
  1-(5-phospho-beta-D-ribosyl)-ATP + diphosphate = 5-phospho-alpha-D-ribose 1-diphosphate + ATP [RHEA:18473]
Step 3 of 9: phosphoribosyl-AMP cyclohydrolase (EC 3.5.4.19); phosphoribosyl-ATP diphosphatase (EC 3.6.1.31). Genes: hisI (TcarDRAFT_2692, A1HMG3)
  1-(5-phospho-beta-D-ribosyl)-5'-AMP + H2O = 1-(5-phospho-beta-D-ribosyl)-5-[(5-phospho-beta-D-ribosylamino)methylideneamino]imidazole-4-carboxamide [RHEA:20049]
  1-(5-phospho-beta-D-ribosyl)-ATP + H2O = 1-(5-phospho-beta-D-ribosyl)-5'-AMP + diphosphate + H(+) [RHEA:22828]
Step 4 of 9: 1-(5-phosphoribosyl)-5-[(5-phosphoribosylamino)methylideneamino]imidazole-4-carboxamide isomerase (EC 5.3.1.16). Genes: hisA (TcarDRAFT_2694, A1HMG5)
  1-(5-phospho-beta-D-ribosyl)-5-[(5-phospho-beta-D-ribosylamino)methylideneamino]imidazole-4-carboxamide = 5-[(5-phospho-1-deoxy-D-ribulos-1-ylimino)methylamino]-1-(5-phospho-beta-D-ribosyl)imidazole-4-carboxamide [RHEA:15469]
Step 5 of 9: imidazole glycerol-phosphate synthase (EC 4.3.2.10). Genes: hisF (TcarDRAFT_2693, A1HMG4)
  5-[(5-phospho-1-deoxy-D-ribulos-1-ylimino)methylamino]-1-(5-phospho-beta-D-ribosyl)imidazole-4-carboxamide + L-glutamine = D-erythro-1-(imidazol-4-yl)glycerol 3-phosphate + 5-amino-1-(5-phospho-beta-D-ribosyl)imidazole-4-carboxamide + L-glutamate + H(+) [RHEA:24793]
Step 5 of 9: imidazole glycerol-phosphate synthase (EC 4.3.2.10); glutaminase (EC 3.5.1.2). Genes: hisH (TcarDRAFT_2695, A1HMG6)
  5-[(5-phospho-1-deoxy-D-ribulos-1-ylimino)methylamino]-1-(5-phospho-beta-D-ribosyl)imidazole-4-carboxamide + L-glutamine = D-erythro-1-(imidazol-4-yl)glycerol 3-phosphate + 5-amino-1-(5-phospho-beta-D-ribosyl)imidazole-4-carboxamide + L-glutamate + H(+) [RHEA:24793]
  L-glutamine + H2O = L-glutamate + NH4(+) [RHEA:15889]
Step 6 of 9: imidazoleglycerol-phosphate dehydratase (EC 4.2.1.19). Genes: hisB (TcarDRAFT_2696, A1HMG7)
  D-erythro-1-(imidazol-4-yl)glycerol 3-phosphate = 3-(imidazol-4-yl)-2-oxopropyl phosphate + H2O [RHEA:11040]
Step 7 of 9: histidinol-phosphate transaminase (EC 2.6.1.9). Genes: hisC (TcarDRAFT_2697, A1HMG8), hisC (TcarDRAFT_0526, A1HSY2)
  L-histidinol phosphate + 2-oxoglutarate = 3-(imidazol-4-yl)-2-oxopropyl phosphate + L-glutamate [RHEA:23744]
Step 8 of 9: histidinol-phosphatase (EC 3.1.3.15). Genes: TcarDRAFT_0328 (A1HTM3)
  L-histidinol phosphate + H2O = L-histidinol + phosphate [RHEA:14465]
Step 9 of 9: histidinol dehydrogenase (EC 1.1.1.23). Genes: hisD (TcarDRAFT_2698, A1HMG9)
  L-histidinol + 2 NAD(+) + H2O = L-histidine + 2 NADH + 3 H(+) [RHEA:20641]

Not placed at a step:
Other members. Genes: hisZ (TcarDRAFT_2702, A1HMH3)

Pathway: L-histidine biosynthesis (amino-acid biosynthesis) in Thermosinus carboxydivorans Nor1.
